Organism: Cucumis sativus
Source: MapMan bin assignment (MapMan store resource 536)

Genes assigned to this bin (1):
- csav3_3g009960

MapMan bin: Secondary metabolism > terpenoids > methylerythritol phosphate (MEP) pathway > 1-deoxy-d-xylulose 5-phosphate import > D-xylulose 5-phosphate transporter
Identifier: 9.1.2.1.2
Parent bin: Secondary metabolism > terpenoids > methylerythritol phosphate (MEP) pathway > 1-deoxy-d-xylulose 5-phosphate import
